AMP biosynthesis via salvage pathway in Borreliella lanei

Class: Purine metabolism. Proteins placed by automatic annotation (unreviewed entries).

Sub-pathway: AMP from ADP
Step 1 of 1: adenylate kinase (EC 2.7.4.3). Genes: adk (HNQ06_000642, A0A7W9ZBB5)
  AMP + ATP = 2 ADP [RHEA:12973]

Sub-pathway: AMP from adenine
Step 1 of 1: adenine phosphoribosyltransferase (EC 2.4.2.7). Genes: apt (HNQ06_000071, A0A7W9ZA05)
  AMP + diphosphate = 5-phospho-alpha-D-ribose 1-diphosphate + adenine [RHEA:16609]
